# beta-Alanine metabolism - Marinilactibacillus sp. 15R
KEGG pathway marr00410
Organism: Marinilactibacillus sp. 15R (Prokaryotes > Bacteria > Bacilli > Marinilactibacillus)
Genes are placed on KEGG's reference pathway by orthology. The organism may not use every step.
Class: Metabolism > Metabolism of other amino acids

Reactions:
3-Ureidopropionate <=> beta-Alanine. 3-Ureidopropionate + H2O <=> beta-Alanine + CO2 + Ammonia (R00905, EC 3.5.1.6). Catalysed by beta-ureidopropionase / N-carbamoyl-L-amino-acid hydrolase: BKP56_04880.
3-Aminopropanal => beta-Alanine. 3-Aminopropanal + NAD+ + H2O <=> beta-Alanine + NADH + H+ (R00904, EC 1.2.1.3). Catalysed by aldehyde dehydrogenase (NAD+): BKP56_01095, BKP56_03800.
4-Aminobutyraldehyde => 4-Aminobutanoate. 4-Aminobutyraldehyde + NAD+ + H2O <=> 4-Aminobutanoate + NADH + H+ (R02549, EC 1.2.1.3). Catalysed by aldehyde dehydrogenase (NAD+): BKP56_01095, BKP56_03800.
